A KEGG organism pathway
Organism: Enterobacter chengduensis (Prokaryotes > Bacteria > Enterobacteria > Enterobacter)
Projected from a reference pathway through KEGG orthologs, so not all of it need apply to this organism.

Genes:
* mutS (FY206_19450): DNA mismatch repair protein MutS [K03555]
* mutL (FY206_02590): DNA mismatch repair endonuclease MutL [K03572]
* mutH (FY206_19835): DNA mismatch repair endonuclease MutH [K03573]
* FY206_19430: ATP-dependent helicase [K03657; EC 5.6.2.4]
* uvrD (FY206_23545): DNA helicase II [K03657; EC 5.6.2.4]
* sbcB (FY206_16055): exodeoxyribonuclease I [K01141; EC 3.1.11.1]
* xseA (FY206_18165): exodeoxyribonuclease VII large subunit [K03601; EC 3.1.11.6]
* xseB (FY206_06195): exodeoxyribonuclease VII small subunit [K03602; EC 3.1.11.6]
* exoX (FY206_05160): exodeoxyribonuclease X [K10857; EC 3.1.11.-]
* exoX (FY206_14645): exodeoxyribonuclease X [K10857; EC 3.1.11.-]
* recJ (FY206_20240): single-stranded-DNA-specific exonuclease RecJ [K07462; EC 3.1.-.-]
* FY206_01640: single-stranded DNA-binding protein SSB1 [K03111]
* FY206_05150: hypothetical protein [K03111]
* dnaE (FY206_04815): DNA polymerase III subunit alpha [K02337; EC 2.7.7.7]
* dnaN (FY206_00010): DNA polymerase III subunit beta [K02338; EC 2.7.7.7]
* FY206_06515: DNA polymerase III subunit gamma/tau [K02343; EC 2.7.7.7]
* holA (FY206_07380): DNA polymerase III subunit delta [K02340; EC 2.7.7.7]
* holB (FY206_09960): DNA polymerase III subunit delta' [K02341; EC 2.7.7.7]
* dnaQ (FY206_04975): DNA polymerase III subunit epsilon [K02342; EC 2.7.7.7]
* FY206_14635: DNA polymerase III subunit theta [K02345; EC 2.7.7.7]
* FY206_24915: DNA polymerase III subunit theta [K02345; EC 2.7.7.7]
* holC (FY206_21940): DNA polymerase III subunit chi [K02339; EC 2.7.7.7]
* FY206_03730: DNA polymerase III subunit psi [K02344; EC 2.7.7.7]
* ligB (FY206_00490): NAD-dependent DNA ligase LigB [K01972; EC 6.5.1.2]
* ligA (FY206_17785): NAD-dependent DNA ligase LigA [K01972; EC 6.5.1.2]
* FY206_22720: adenine-specific DNA-methyltransferase [K06223; EC 2.1.1.72]

This pathway is Mismatch repair - Enterobacter chengduensis.
KEGG pathway echg03430
Class: Genetic Information Processing > Replication and repair
